# Protein biosynthesis > ribosome biogenesis > small ribosomal subunit (SSU) > SSU proteome > component RPS7

Organism: Salvia bowleyana
Source: MapMan bin assignment (PLAZA 5.0)

Genes assigned to this bin (2):
- SalBow3G4156
- SalBow5G0204

Identifier: 17.1.3.1.8
Parent bin: Protein biosynthesis > ribosome biogenesis > small ribosomal subunit (SSU) > SSU proteome
